Glycolysis / Gluconeogenesis in Lactobacillus ginsenosidimutans EMML 3041
Subsystem of EMBL GEMs Lactobacillus ginsenosidimutans EMML 3041, a genome-scale metabolic model of Lactobacillus ginsenosidimutans EMML 3041. It holds 21 reactions and 23 genes.
The model file names no subsystems; reactions are grouped by the subsystem or pathway that their identifiers have in BiGG, VMH, KEGG or MetaCyc, so a group may be only a fragment of its pathway.

1. Alcohol dehydrogenase (ethanol, NADP), EC 1.1.1.1, 1.1.1.184, 1.1.1.2
   Ethanol + NADP+ ⇌ Acetaldehyde + H+ + NADPH  (cytosol)
   Genes: WP_048706107.1

2. Enolase, EC 4.2.1.11
   D-Glycerate 2-phosphate ⇌ H2O + Phosphoenolpyruvate  (cytosol)
   Genes: WP_048706146.1

3. Pyruvate kinase, EC 2.7.1.40
   ADP + H+ + Phosphoenolpyruvate → ATP + Pyruvate  (cytosol)
   Genes: WP_048702958.1

4. L-lactate dehydrogenase, EC 1.1.1.27
   L-Lactate + NAD+ ⇌ H+ + NADH + Pyruvate  (cytosol)
   Genes: WP_048704121.1

5. Pyruvate dehydrogenase, EC 2.3.1.12
   CoA + NAD+ + Pyruvate → Acetyl-CoA + CO2 + NADH  (cytosol)
   Genes: (WP_048702796.1 and WP_048702798.1 and WP_048702800.1) or (WP_048702794.1 and WP_048702796.1 and WP_048702798.1 and WP_048702800.1)

6. Phosphoenolpyruvate synthase, EC 2.7.9.2
   ATP + H2O + Pyruvate → AMP + 2 H+ + Phosphoenolpyruvate + Phosphate  (cytosol)
   Genes: WP_048704402.1

7. Glycine-cleavage complex, EC 1.8.1.4
   NAD+ + Dihydrolipolprotein → H+ + NADH + Lipoylprotein  (cytosol)
   Genes: WP_048702800.1

8. Phosphoglycerate mutase, EC 5.4.2.12
   D-Glycerate 2-phosphate ⇌ 3-Phospho-D-glycerate  (cytosol)
   Genes: WP_048702771.1 or WP_048704406.1 or WP_048705010.1 or WP_048705651.1

9. Phosphoglycerate kinase, EC 2.7.2.3
   3-Phospho-D-glycerate + ATP ⇌ 3-Phospho-D-glyceroyl phosphate + ADP  (cytosol)
   Genes: WP_048706142.1

10. Glyceraldehyde-3-phosphate dehydrogenase, EC 1.2.1.59
   Glyceraldehyde 3-phosphate + NAD+ + Phosphate ⇌ 3-Phospho-D-glyceroyl phosphate + H+ + NADH  (cytosol)
   Genes: WP_048706140.1

11. Fructose 6-phosphate aldolase, EC 4.1.2
   D-Fructose 6-phosphate ⇌ Dihydroxyacetone + Glyceraldehyde 3-phosphate  (cytosol)

12. Fructose-bisphosphate aldolase, EC 4.1.2.13
   D-Fructose 1,6-bisphosphate ⇌ Dihydroxyacetone phosphate + Glyceraldehyde 3-phosphate  (cytosol)
   Genes: WP_048705912.1

13. Triose-phosphate isomerase, EC 5.3.1.1
   Dihydroxyacetone phosphate ⇌ Glyceraldehyde 3-phosphate  (cytosol)
   Genes: WP_048706144.1

14. Fructose-bisphosphatase, EC 3.1.3.11
   D-Fructose 1,6-bisphosphate + H2O → D-Fructose 6-phosphate + Phosphate  (cytosol)
   Genes: WP_048705646.1

15. Phosphofructokinase, EC 2.7.1.11
   ATP + D-Fructose 6-phosphate → ADP + D-Fructose 1,6-bisphosphate + H+  (cytosol)
   Genes: WP_048702957.1

16. Glucose-6-phosphate isomerase, EC 5.3.1.9
   D-Glucose 6-phosphate ⇌ D-Fructose 6-phosphate  (cytosol)
   Genes: WP_048702423.1

17. Glucose-6-phosphate phosphatase, EC 3.1.3.9
   D-Glucose 6-phosphate + H2O → D-Glucose + Phosphate  (cytosol)
   Genes: WP_048703521.1

18. Hexokinase (D-glucose:ATP), EC 2.7.1.2
   ATP + D-Glucose → ADP + D-Glucose 6-phosphate + H+  (cytosol)
   Genes: WP_048703469.1

19. Glycogen phosphorylase
   Glycogen + Phosphate → D-Glucose 1-phosphate  (cytosol)

20. Glucose-1-phosphate adenylyltransferase, EC 2.7.7.27
   ATP + D-Glucose 1-phosphate + H+ → ADPglucose + Diphosphate  (cytosol)
   Genes: WP_048705926.1

21. Glycogen synthase (ADPGlc), EC 2.4.1.21
   ADPglucose → ADP + Glycogen + H+  (cytosol)

Genes: WP_048706107.1, WP_048706146.1, WP_048705912.1, WP_048705646.1, WP_048703521.1, WP_048706140.1, WP_048702800.1, WP_048705926.1, WP_048703469.1, WP_048704121.1, WP_048702796.1, WP_048702798.1, WP_048702794.1, WP_048702957.1, WP_048702423.1, WP_048706142.1, WP_048702771.1, WP_048704406.1, WP_048705010.1, WP_048705651.1, WP_048704402.1, WP_048702958.1, WP_048706144.1